Pathway: Methane metabolism - Halorhabdus tiamatea
KEGG pathway hti00680
Organism: Halorhabdus tiamatea (Prokaryotes > Archaea > Methanobacteriota > Halorhabdus)
Projected from a reference pathway through KEGG orthologs, so not all of it need apply to this organism.
Class: Metabolism > Energy metabolism

Methane is metabolized principally by methanotrophs and methanogens in the global carbon cycle. Methanotrophs consume methane as the only source of carbon, while methanogens produce methane as a metabolic byproduct. Methylotrophs, which are microorganisms that can obtain energy for growth by oxidizing one-carbon compounds, such as methanol and methane, are situated between methanotrophs and methanogens. Methanogens can obtain energy for growth by converting a limited number of substrates to methane under anaerobic conditions. Three types of methanogenic pathways are known: CO2 to methane, methanol to methane, and acetate to methane. Methanogens use 2-mercaptoethanesulfonate (CoM; coenzyme M) as the terminal methyl carrier in methanogenesis and have four enzymes for CoM biosynthesis. Coenzyme B-Coenzyme M heterodisulfide reductase (Hdr), requiring for the final reaction steps of methanogenic pathway, is divided into two types: cytoplasmic HdrABC in most methanogens and membrane-bound HdrED in Methanosarcina species. In methanotrophs and methyltrophs methane is oxidized to form formaldehyde, which is at the diverging point for further oxidation to CO2 for energy source and assimilation for biosynthesis. There are three pathways that convert formaldehyde to C2 or C3 compounds: serine pathway, ribulose monophosphate pathway, and xylulose monophosphate pathway. The first two pathways are found in prokaryotes and the third is found in yeast. As a special case of methylotrophs, various amines can be used as carbon sources in trimethylamine metabolism.

F420 biosynthesis, archaea (module M00378, complete in this genome):
Step 1: 5-Amino-6-(1-D-ribitylamino)uracil => 5-Amino-5-(4-hydroxybenzyl)-6-(D-ribitylimino)-5,6-dihydrouracil. 5-Amino-6-(1-D-ribitylamino)uracil + L-Tyrosine + S-Adenosyl-L-methionine <=> 5-Amino-5-(4-hydroxybenzyl)-6-(D-ribitylimino)-5,6-dihydrouracil + Iminoglycine + L-Methionine + 5'-Deoxyadenosine (R12161, EC 2.5.1.147). Catalysed by 5-amino-6-(D-ribitylamino)uracil---L-tyrosine 4-hydroxyphenyl transferase: HTIA_1198.
Step 2: 5-Amino-5-(4-hydroxybenzyl)-6-(D-ribitylimino)-5,6-dihydrouracil => 7,8-Didemethyl-8-hydroxy-5-deazariboflavin. 5-Amino-5-(4-hydroxybenzyl)-6-(D-ribitylimino)-5,6-dihydrouracil + S-Adenosyl-L-methionine <=> 7,8-Didemethyl-8-hydroxy-5-deazariboflavin + Ammonia + L-Methionine + 5'-Deoxyadenosine (R12162, EC 4.3.1.32). Catalysed by 7,8-didemethyl-8-hydroxy-5-deazariboflavin synthase: HTIA_1196.
Step 3: New starting compound: (2S)-2-Phospholactate => (2S)-Lactyl-2-diphospho-5'-guanosine. (2S)-2-Phospholactate + GTP <=> (2S)-Lactyl-2-diphospho-5'-guanosine + Diphosphate (R09397, EC 2.7.7.68). Catalysed by 2-phospho-L-lactate/phosphoenolpyruvate guanylyltransferase: HTIA_1195.
Step 4: (2S)-Lactyl-2-diphospho-5'-guanosine + 7,8-Didemethyl-8-hydroxy-5-deazariboflavin => Coenzyme F420-0. 7,8-Didemethyl-8-hydroxy-5-deazariboflavin + (2S)-Lactyl-2-diphospho-5'-guanosine <=> Coenzyme F420-0 + GMP (R09398, EC 2.7.8.28). Catalysed by LPPG:FO 2-phospho-L-lactate transferase: HTIA_0655.
Step 5: Coenzyme F420-0 => Coenzyme F420-1. Coenzyme F420-0 + GTP + L-Glutamate <=> Coenzyme F420-1 + GDP + Orthophosphate (R09399, EC 6.3.2.31). Catalysed by coenzyme F420-0:L-glutamate ligase / coenzyme F420-1:gamma-L-glutamate ligase: HTIA_1289.
Step 6: Coenzyme F420-1 => Coenzyme F420. Coenzyme F420-1 + GTP + L-Glutamate <=> Coenzyme F420 + GDP + Orthophosphate (R09400, EC 6.3.2.34). Catalysed by coenzyme F420-0:L-glutamate ligase / coenzyme F420-1:gamma-L-glutamate ligase: HTIA_1289.

Serine biosynthesis, glycerate-3P => serine (module M00020, partly present):
Step 1: 3-Phospho-D-glycerate => 3-Phosphonooxypyruvate. 3-Phospho-D-glycerate + NAD+ <=> 3-Phosphonooxypyruvate + NADH + H+ (R01513, EC 1.1.1.95). Catalysed by D-3-phosphoglycerate dehydrogenase / 2-oxoglutarate reductase: HTIA_1229, HTIA_1547.
Step 2: 3-Phosphonooxypyruvate => O-Phospho-L-serine. Reaction R04173. No gene is listed for this step.
Step 3: O-Phospho-L-serine => L-Serine. O-Phospho-L-serine + H2O <=> L-Serine + Orthophosphate (R00582, EC 3.1.3.3). Catalysed by phosphoserine phosphatase: HTIA_0412.

Further reactions:
- Glycine => L-Serine. 5,10-Methylenetetrahydrofolate + Glycine + H2O <=> Tetrahydrofolate + L-Serine (R00945, EC 2.1.2.1). Catalysed by glycine hydroxymethyltransferase: HTIA_2562.
- D-Glycerate => 2-Phospho-D-glycerate. D-Glycerate + ATP <=> 2-Phospho-D-glycerate + ADP (R08572, EC 2.7.1.165). Catalysed by glycerate 2-kinase: HTIA_2237.
- 2-Phospho-D-glycerate <=> Phosphoenolpyruvate. 2-Phospho-D-glycerate <=> Phosphoenolpyruvate + H2O (R00658, EC 4.2.1.11). Catalysed by enolase 1/2/3: HTIA_2275.
- Phosphoenolpyruvate => Oxaloacetate. Orthophosphate + Oxaloacetate <=> H2O + Phosphoenolpyruvate + CO2 (R00345, EC 4.1.1.31). Catalysed by phosphoenolpyruvate carboxylase: HTIA_1571.
- 5-Formyl-5,6,7,8-tetrahydromethanopterin <=> 5,10-Methenyltetrahydromethanopterin. 5,10-Methenyltetrahydromethanopterin + H2O <=> 5-Formyl-5,6,7,8-tetrahydromethanopterin + H+ (R03464, EC 3.5.4.27). Catalysed by methenyltetrahydromethanopterin cyclohydrolase: HTIA_1038.
- 5,10-Methylenetetrahydromethanopterin => 5-Methyl-5,6,7,8-tetrahydromethanopterin. 5,10-Methylenetetrahydromethanopterin + Reduced coenzyme F420 <=> 5-Methyl-5,6,7,8-tetrahydromethanopterin + Coenzyme F420 (R04464, EC 1.5.98.2). Catalysed by 5,10-methylenetetrahydromethanopterin reductase: HTIA_1288.
- Acetate <=> Acetyl-CoA. ATP + Acetate + CoA <=> AMP + Diphosphate + Acetyl-CoA (R00235, EC 6.2.1.1). Catalysed by acetyl-CoA synthetase: HTIA_2750.
- L-Tyrosine => Tyramine. L-Tyrosine <=> Tyramine + CO2 (R00736, EC 4.1.1.25). Catalysed by tyrosine decarboxylase / aspartate 1-decarboxylase: HTIA_2492.
- (2R)-O-Phospho-3-sulfolactate => (2R)-3-Sulfolactate. (2R)-O-Phospho-3-sulfolactate + H2O <=> (2R)-3-Sulfolactate + Orthophosphate (R05789, EC 3.1.3.71). Catalysed by 2-phosphosulfolactate phosphatase: HTIA_1449.
- Glycerone phosphate <=> D-Fructose 1,6-bisphosphate. D-Fructose 1,6-bisphosphate <=> Glycerone phosphate + D-Glyceraldehyde 3-phosphate (R01068, EC 4.1.2.13). Catalysed by fructose-bisphosphate aldolase / 2-amino-3,7-dideoxy-D-threo-hept-6-ulosonate synthase: HTIA_1098.
- L-Serine => 5,10-Methylenetetrahydromethanopterin. L-Serine + 5,6,7,8-Tetrahydromethanopterin <=> 5,10-Methylenetetrahydromethanopterin + Glycine + H2O (R09099, EC 2.1.2.1). Catalysed by glycine hydroxymethyltransferase: HTIA_2562.
- 2-Phospho-D-glycerate <=> 3-Phospho-D-glycerate (R01518, EC 5.4.2.12). Catalysed by 2,3-bisphosphoglycerate-independent phosphoglycerate mutase: HTIA_1461.
- Phosphoenolpyruvate => Enolpyruvoyl-2-diphospho-5'-guanosine. Phosphoenolpyruvate + GTP <=> Enolpyruvoyl-2-diphospho-5'-guanosine + Diphosphate (R12646, EC 2.7.7.105). Catalysed by 2-phospho-L-lactate/phosphoenolpyruvate guanylyltransferase: HTIA_1195.
- Enolpyruvoyl-2-diphospho-5'-guanosine + 7,8-Didemethyl-8-hydroxy-5-deazariboflavin => Dehydro coenzyme F420-0. Enolpyruvoyl-2-diphospho-5'-guanosine + 7,8-Didemethyl-8-hydroxy-5-deazariboflavin <=> GMP + Dehydro coenzyme F420-0 (R12648, EC 2.7.8.28). Catalysed by LPPG:FO 2-phospho-L-lactate transferase: HTIA_0655.
- Formate => CO2. Formate + NAD+ <=> H+ + CO2 + NADH (R00519, EC 1.17.1.9). Catalysed by formate dehydrogenase major subunit: HTIA_1872.
- Acetyl-CoA => Pyruvate. 2 Reduced ferredoxin + Acetyl-CoA + CO2 + 2 H+ <=> 2 Oxidized ferredoxin + Pyruvate + CoA (R01196, EC 1.2.7.1). Catalysed by pyruvate ferredoxin oxidoreductase alpha subunit: HTIA_2753, porA (HTIA_1557); pyruvate ferredoxin oxidoreductase beta subunit: porB (HTIA_1556), HTIA_2752; pyruvate ferredoxin oxidoreductase delta subunit: porD (HTIA_1558); pyruvate ferredoxin oxidoreductase gamma subunit: porC (HTIA_1559).

Compounds on the reference map, across all species:
CO2; Pyruvate; Acetyl-CoA; Acetate; Oxaloacetate; Glycine; Glyoxylate; Formate; L-Serine; Formaldehyde; Phosphoenolpyruvate; L-Tyrosine; D-Fructose 6-phosphate; Tetrahydrofolate; Glycerone phosphate; D-Glyceraldehyde 3-phosphate; Methanol; 5,10-Methylenetetrahydrofolate; (S)-Malate; Hydroxypyruvate; Glycerone; 3-Phospho-D-glycerate; D-Ribulose 5-phosphate; Methylamine; Acetyl phosphate; D-Xylulose 5-phosphate; CO; D-Glycerate; 2-Oxoadipate; D-Fructose 1,6-bisphosphate; Tyramine; Dimethylamine; Trimethylamine; Sulfoacetaldehyde; 2-Phospho-D-glycerate; Methanofuran; Coenzyme F420; Formylmethanofuran; O-Phospho-L-serine; S-Formylglutathione; N-Methyl-L-glutamate; Reduced coenzyme F420; Trimethylamine N-oxide; 5,6,7,8-Tetrahydromethanopterin; 5-Formyl-5,6,7,8-tetrahydromethanopterin; Methane; 3-Phosphonooxypyruvate; Coenzyme M; 2-(Methylthio)ethanesulfonate; 5,10-Methenyltetrahydromethanopterin; L-Malyl-CoA; 5,10-Methylenetetrahydromethanopterin; 5-Methyl-5,6,7,8-tetrahydromethanopterin; Coenzyme B; 5-Amino-6-(1-D-ribitylamino)uracil; Coenzyme M 7-mercaptoheptanoylthreonine-phosphate heterodisulfide; 3-Sulfopyruvate; D-arabino-Hex-3-ulose 6-phosphate; (2R)-O-Phospho-3-sulfolactate; (2R)-3-Sulfolactate; S-(Hydroxymethyl)glutathione; (R)-(Homo)2-citrate; 2-Oxopimelate; 2-Oxosuberate; 7-Oxoheptanoic acid; 7-Mercaptoheptanoic acid; 7-Mercaptoheptanoylthreonine; (-)-threo-Iso(homo)2-citrate; (R)-(Homo)3-citrate; (-)-threo-Iso(homo)3-citrate; 5-Methyl-H4SPT; Tetrahydrosarcinapterin; Coenzyme F420-3; Coenzyme F420-1; Coenzyme F420-0; 7,8-Didemethyl-8-hydroxy-5-deazariboflavin; (2S)-Lactyl-2-diphospho-5'-guanosine; (2S)-2-Phospholactate; cis-(Homo)2-aconitate; cis-(Homo)3-aconitate; gamma-Glutamyltyramine; (5-Formylfuran-3-yl)methyl phosphate; [5-(Aminomethyl)furan-3-yl]methyl phosphate; [5-(Aminomethyl)furan-3-yl]methyl diphosphate; (4-{4-[2-(gamma-L-Glutamylamino)ethyl]phenoxymethyl}furan-2-yl)methanamine; 5-Amino-5-(4-hydroxybenzyl)-6-(D-ribitylimino)-5,6-dihydrouracil; Dehydro coenzyme F420-0; Enolpyruvoyl-2-diphospho-5'-guanosine

Modules complete in this genome:
- F420 biosynthesis, archaea (M00378)

Related pathways:
- Glycolysis / Gluconeogenesis; Pentose phosphate pathway; Glycine, serine and threonine metabolism; Lysine biosynthesis; Glyoxylate and dicarboxylate metabolism; Other carbon fixation pathways; Riboflavin metabolism; Folate biosynthesis; Nitrogen metabolism; Sulfur metabolism
